One subsystem of EMBL GEMs Acidimicrobium ferrooxidans DSM 10331, a genome-scale metabolic model of Acidimicrobium ferrooxidans DSM 10331: 9 reactions and 1 gene.
The model file names no subsystems; reactions are grouped by the subsystem or pathway that their identifiers have in BiGG, VMH, KEGG or MetaCyc, so a group may be only a fragment of its pathway.

1. 4-hydroxybenzoate--coenzyme A ligase, EC 6.2.1.27
   4-Hydroxybenzoate + ATP + Coenzyme A → AMP + Diphosphate + 4 hydroxybenoyl CoA  (cytosol)

2. Succinyl:4-hydroxybenzoate CoA transferase
   4-Hydroxybenzoate + Succinyl-CoA ⇌ Succinate + 4 hydroxybenoyl CoA  (cytosol)
   Genes: WP_015798262.1

3. Benzylsuccinate CoA-transferase, EC 2.8.3.15
   Succinyl-CoA + Benzylsuccinate ⇌ Succinate + Benzylsuccinyl-CoA  (cytosol)

4. Succinyl:benzoate CoA transferase
   4 H+ + Succinyl-CoA + Benzoate ⇌ Succinate + Benzoyl-CoA  (cytosol)
   Genes: WP_015798262.1

5. Benzoylsuccinyl-CoA thiolase
   Coenzyme A + 4 H+ + O-Succinylbenzoyl-CoA ⇌ Succinyl-CoA + Benzoyl-CoA  (cytosol)

6. Benzylsuccinyl-CoA dehydrogenase
   Flavin adenine dinucleotide reduced + E-Phenylitaconyl-CoA → Flavin adenine dinucleotide oxidized + Benzylsuccinyl-CoA  (cytosol)

7. Benzylsuccinate synthase, EC 4.1.99.11
   Fumarate + Toluene ⇌ Benzylsuccinate  (cytosol)

8. Phenylitaconyl-CoA hydratase, EC 4.2.1.-
   H2O + E-Phenylitaconyl-CoA ⇌ (Hydroxymethylphenyl)succinyl-CoA  (cytosol)

9. 2-[hydroxy(phenyl)methyl]-succinyl-CoA dehydrogenase
   Nicotinamide adenine dinucleotide + (Hydroxymethylphenyl)succinyl-CoA ⇌ H+ + Nicotinamide adenine dinucleotide - reduced + O-Succinylbenzoyl-CoA  (cytosol)

Subsystem: Aromatic Compound degradation